LPS lipid A biosynthesis in Mesobacillus selenatarsenatis SF-1

Class: Bacterial outer membrane biogenesis. Proteins placed by automatic annotation (unreviewed entries).

Member: UDP-N-acetylglucosamine diphosphorylase (EC 2.7.7.23); glucosamine-1-phosphate N-acetyltransferase (EC 2.3.1.157). Genes: glmU (SAMD00020551_4575, A0A0A8X8X1)
  N-acetyl-alpha-D-glucosamine 1-phosphate + UTP + H(+) = UDP-N-acetyl-alpha-D-glucosamine + diphosphate [RHEA:13509]
  alpha-D-glucosamine 1-phosphate + acetyl-CoA = N-acetyl-alpha-D-glucosamine 1-phosphate + CoA + H(+) [RHEA:13725]
